# Phosphotransferase system (PTS) - Vibrio rotiferianus
KEGG pathway vro02060
Organism: Vibrio rotiferianus (Prokaryotes > Bacteria > other Gammaproteobacteria > Vibrio)
Genes are placed on KEGG's reference pathway by orthology. The organism may not use every step.
Class: Environmental Information Processing > Membrane transport

The phosphoenolpyruvate (PEP)-dependent phosphotransferase system (PTS) is a major mechanism used by bacteria for uptake of carbohydrates, particularly hexoses, hexitols, and disaccharides, where the source of energy is from PEP. The PTS consists of two general components, enzyme I (EI) and histidine phosphocarrier protein (HPr), and of membrane-bound sugar specific permeases (enzymes II). Each enzyme II (EII) complex consists of one or two hydrophobic integral membrane domains (domains C and D) and two hydrophilic domains (domains A and B). EII complexes may exist as distinct proteins or as a single multidomain protein. The PTS catalyzes the uptake of carbohydrates and their conversion into their respective phosphoesters during transport. There are four successive phosphoryl transfers in the PTS. Initial autophosphorylation of EI, using PEP as a substrate, is followed by transfer of the phosphoryl group from EI to HPr. EIIA catalyzes the self-phosphoryl transfer from HPr after which the phosphoryl group is transferred to histidine or cysteine residues of EIIB. The sugar is transported through the membrane-bound EIIC and is phosphorylated by the appropriate sugar-specific EIIB.

Interactions and regulation (reference wiring, genes placed by orthology):
* Key: -> activation, -| inhibition, => induced expression, =| repressed expression, --- binding, -+- dissociation, ..> indirect effect, -/- lost interaction, ... state change.
* BSZ04_19460 [ptsI] -> BSZ04_19455 [ptsH] (phosphorylation)
* BSZ04_19455 [ptsH] -> the complex of BSZ04_19465 [crr] + BSZ04_13255 [ptsG]; BSZ04_18555 [nagE]/BSZ04_19245 [nagE]; BSZ04_19465 [crr]; the complex of BSZ04_19960 [treB] + BSZ04_19465 [crr]; the complex of BSZ04_10210 [celB] + BSZ04_10205 [celA] + BSZ04_10215 [celC]; BSZ04_02180 [cmtB]/BSZ04_02175 [mtlA] (phosphorylation)
* The complex of BSZ04_19465 [crr] + BSZ04_13255 [ptsG] is linked to D-Glucose 6-phosphate (relation type not given)
* BSZ04_18555 [nagE]/BSZ04_19245 [nagE] is linked to N-Acetyl-D-glucosamine 6-phosphate (relation type not given)
* BSZ04_19465 [crr] is linked to Maltose 6'-phosphate/D-Glucose 6-phosphate (relation type not given)
* BSZ04_19465 [crr] is linked to Arbutin 6-phosphate/Salicin 6-phosphate/6-Phospho-beta-D-glucosyl-(1,4)-D-glucose (relation type not given)
* BSZ04_19465 [crr] is linked to N-Acetylmuramic acid 6-phosphate (relation type not given)
* The complex of BSZ04_19960 [treB] + BSZ04_19465 [crr] is linked to alpha,alpha'-Trehalose 6-phosphate (relation type not given)
* BSZ04_02180 [cmtB]/BSZ04_02175 [mtlA] is linked to D-Mannitol 1-phosphate (relation type not given)
* The complex of BSZ04_10210 [celB] + BSZ04_10205 [celA] + BSZ04_10215 [celC] is linked to N,N'-Diacetylchitobiose 6'-phosphate/6-Phospho-beta-D-glucosyl-(1,4)-D-glucose (relation type not given)
* BSZ04_19460 [ptsI] -> BSZ04_08750 [fruB]/BSZ04_19455 [ptsH] (phosphorylation)
* BSZ04_08750 [fruB]/BSZ04_19455 [ptsH] -> BSZ04_08760 [fruA]/BSZ04_06675 [fruAb]/BSZ04_05670 [fruB] (phosphorylation)
* D-Glucose is linked to the complex of BSZ04_19465 [crr] + BSZ04_13255 [ptsG] (relation type not given)
* BSZ04_08755 [fruK] is linked to beta-D-Fructose 1,6-bisphosphate (relation type not given)
* N-Acetyl-D-glucosamine is linked to BSZ04_18555 [nagE]/BSZ04_19245 [nagE] (relation type not given)
* Maltose/D-Glucose is linked to BSZ04_19465 [crr] (relation type not given)
* BSZ04_20885 [ptsP] -> BSZ04_10020 [ptsO] (phosphorylation)
* BSZ04_10020 [ptsO] -> BSZ04_06670 [ptsN]/BSZ04_10030 [ptsN] (phosphorylation)
* Arbutin/Salicin/Cellobiose is linked to BSZ04_19465 [crr] (relation type not given)
* Nitrogen is linked to BSZ04_06670 [ptsN]/BSZ04_10030 [ptsN] (relation type not given)
* alpha,alpha-Trehalose is linked to the complex of BSZ04_19960 [treB] + BSZ04_19465 [crr] (relation type not given)
* N-Acetylmuramate is linked to BSZ04_19465 [crr] (relation type not given)
* Mannitol is linked to BSZ04_02180 [cmtB]/BSZ04_02175 [mtlA] (relation type not given)
* Cellobiose/Chitobiose is linked to the complex of BSZ04_10210 [celB] + BSZ04_10205 [celA] + BSZ04_10215 [celC] (relation type not given)

Genes:
* BSZ04_19460: phosphoenolpyruvate--protein phosphotransferase [K08483; EC 2.7.3.9]
* BSZ04_19455: PTS sugar transporter [K02784]
* BSZ04_19465: PTS glucose transporter subunit IIA [K02777; EC 2.7.1.-]
* BSZ04_13255: PTS glucose transporter subunit IIBC [K02779; EC 2.7.1.199]
* BSZ04_18555: PTS glucose transporter subunit IIBC [K02804; EC 2.7.1.193]
* BSZ04_19245: PTS N-acetylmuramic acid transporter subunit IIBC [K02804; EC 2.7.1.193]
* BSZ04_19960: PTS trehalose transporter subunit IIBC [K02819; EC 2.7.1.201]
* BSZ04_02180: PTS mannitol transporter subunit IIA [K02798; EC 2.7.1.197]
* BSZ04_02175: PTS mannitol transporter subunit IIBC [K02800; EC 2.7.1.197]
* BSZ04_10215: molecular chaperone TorD [K02759; EC 2.7.1.196, 2.7.1.205]
* BSZ04_10205: PTS sugar transporter subunit IIB [K02760; EC 2.7.1.196, 2.7.1.205]
* BSZ04_10210: PTS sugar transporter [K02761]
* BSZ04_08750: bifunctional PTS fructose transporter subunit IIA/HPr protein [K11183; EC 2.7.1.202]
* BSZ04_08760: PTS fructose transporter subunit EIIBC [K02770; EC 2.7.1.202]
* BSZ04_06675: PTS fructose transporter subunit IIB [K02769; EC 2.7.1.202]
* BSZ04_05670: PTS fructose transporter subunit IIA [K02768; EC 2.7.1.202]
* BSZ04_08755: 1-phosphofructokinase [K00882; EC 2.7.1.56]
* BSZ04_20885: phosphoenolpyruvate--protein phosphotransferase PtsP [K08484; EC 2.7.3.9]
* BSZ04_10020: phosphate ABC transporter permease [K08485]
* BSZ04_06670: PTS fructose transporter subunit IIA [K02806; EC 2.7.1.-]
* BSZ04_10030: PTS IIA-like nitrogen-regulatory protein PtsN [K02806; EC 2.7.1.-]
